Organism: Pseudomonas syringae. Proteins placed by automatic annotation (unreviewed entries).

Sub-pathway: UDP from UMP (UMPK route)
Step 1 of 1: UMP kinase (EC 2.7.4.22). Genes: pyrH (IV01_21240, A0A085VC35)
  UMP + ATP = UDP + ADP [RHEA:24400]

Sub-pathway: CTP from UDP
Step 2 of 2: CTP synthase (glutamine hydrolyzing) (EC 6.3.4.2). Genes: pyrG (IV01_21160, A0A085VC19)
  UTP + L-glutamine + ATP + H2O = CTP + L-glutamate + ADP + phosphate + 2 H(+) [RHEA:26426]
  L-glutamine + H2O = L-glutamate + NH4(+) [RHEA:15889]
  UTP + NH4(+) + ATP = CTP + ADP + phosphate + 2 H(+) [RHEA:16597]

Pathway: CTP biosynthesis via de novo pathway (pyrimidine metabolism) in Pseudomonas syringae.
